# Spliceosome - Yamadazyma tenuis
KEGG pathway cten03040
Organism: Yamadazyma tenuis (Eukaryotes > Fungi > Ascomycetes > Pichiomycetes)
The steps and any description are KEGG's general ones. This genome's genes are matched to them by orthology.
Class: Genetic Information Processing > Transcription

Genes:
* SSB1 (18245385): heat shock 70kDa protein 1/6/8 [K03283]
* SSA2 (18245743): heat shock 70kDa protein 1/6/8 [K03283]
* SSA3 (18245971): heat shock 70kDa protein 1/6/8 [K03283]
* PRP45 (18250823): SNW domain-containing protein 1 [K06063]
* PSN45_004711 (18249457): cyclophilin type peptidyl-prolyl cis-trans isomerase [K09567; EC 5.2.1.8]
* PSN45_005179 (18248809): Prp19-domain-containing protein [K10599; EC 2.3.2.27]
* smb1 (18248725): small nuclear ribonucleoprotein B and B' [K11086]
* smd1 (18246107): small nuclear ribonucleoprotein D1 [K11087]
* SMD3 (18245940): small nuclear ribonucleoprotein D3 [K11088]
* LEA1 (18245782): U2 small nuclear ribonucleoprotein A' [K11092]
* PSN45_000811 (18247914): U1 small nuclear ribonucleoprotein 70kDa [K11093]
* PSN45_001138 (18246102): U2 small nuclear ribonucleoprotein B'' [K11094]
* PSN45_001055 (18248017): U2 small nuclear ribonucleoprotein B'' [K11094]
* SMD2 (18245666): small nuclear ribonucleoprotein D2 [K11096]
* PSN45_004725 (18250752): small nuclear ribonucleoprotein E [K11097]
* PSN45_005116 (18249765): small nuclear ribonucleoprotein F [K11098]
* SNP3 (18249283): U6 snRNA-associated Sm-like protein LSm2 [K12621]
* SMX4 (18250756): U6 snRNA-associated Sm-like protein LSm3 [K12622]
* PSN45_000921 (18250477): U6 snRNA-associated Sm-like protein LSm4 [K12623]
* lsm7 (18250246): U6 snRNA-associated Sm-like protein LSm7 [K12626]
* lsm8 (18249017): U6 snRNA-associated Sm-like protein LSm8 [K12627]
* PSN45_003388 (18248650): U4/U6 small nuclear ribonucleoprotein PRP4 [K12662]
* SUB2 (18249322): Suppressor of the cold-sensitive snRNP biogenesis mutant brr1-1 [K12812; EC 5.6.2.7]
* PSN45_002278 (18249568): pre-mRNA-splicing factor 18 [K12817]
* PRP43 (90982235): DEAH-box ATP-dependent RNA helicase prp43 [K12820; EC 5.6.2.6]
* PRP40 (18245944): pre-mRNA-processing factor 40 [K12821]
* PRP21 (18247796): splicing factor 3A subunit 1 [K12825]
* sap62 (18245958): splicing factor 3A subunit 2 [K12826]
* sap61 (18249848): splicing factor 3A subunit 3 [K12827]
* prp10 (18249615): splicing factor 3B subunit 1 [K12828]
* PSN45_002764 (18248590): splicing factor 3B subunit 2 [K12829]
* RSE1 (18249827): splicing factor 3B subunit 3 [K12830]
* PSN45_003255 (18250180): splicing factor U2AF 35 kDa subunit [K12836]
* PSN45_003001 (18250090): splicing factor U2AF 65 kDa subunit [K12837]
* PRP3 (18245453): U4/U6 small nuclear ribonucleoprotein PRP3 [K12843]
* SNU13 (18250643): U4/U6 small nuclear ribonucleoprotein SNU13 [K12845]
* SNU23 (18248935): U4/U6.U5 tri-snRNP component SNU23 [K12848]
* SNU114 (18249535): 116 kDa U5 small nuclear ribonucleoprotein component [K12852]
* brr2 (18249081): Pre-mRNA-splicing helicase BRR2 [K12854; EC 5.6.2.6]
* prp1 (18249037): pre-mRNA-processing factor 6 [K12855]
* PSN45_001019 (18248003): Prp8 binding protein [K12857]
* PRP28 (18246224): mRNA splicing protein prp28 [K12858; EC 5.6.2.7]
* DIB1 (90982076): U5 snRNP protein, DIM1 family [K12859]
* CEF1 (18249270): pre-mRNA-splicing factor CDC5/CEF1 [K12860]
* PRP46 (18249367): pleiotropic regulator 1 [K12862]
* CWC15 (18250136): protein CWC15 [K12863]
* SYF1 (18249720): pre-mRNA-splicing factor SYF1 [K12867]
* PSN45_002561 (18249723): pre-mRNA-splicing factor SYF2 [K12868]
* CLF1 (18248992): crooked neck [K12869]
* ISY1 (18245954): pre-mRNA-splicing factor ISY1 [K12870]
* BUD31 (18250571): bud site selection protein 31 [K12873]
* RLR1 (18248662): THO complex subunit 2 [K12879]
* PSN45_000088 (18248999): THO complex subunit 3 [K12880]
* YRA1 (18247828): THO complex subunit 4 [K12881]
* PSN45_001908 (18248279): THO complex subunit 4 [K12881]
* GCR3 (18249124): nuclear cap-binding protein subunit 1 [K12882]
* CBC2 (18247146): nuclear cap-binding protein subunit 2 [K12883]
* FAL1 (18249421): RNA helicase [K13025; EC 5.6.2.7]
* CWC26 (18246656): pre-mRNA-splicing factor CWC26 [K13106]
* cwf29 (18249572): RNA-binding motif protein, X-linked 2 [K13107]
* cwf16 (18250091): splicing factor YJU2 [K28527]
